Organism: Pelistega ratti. Proteins placed by automatic annotation (unreviewed entries).

Sub-pathway: (S)-dihydroorotate from bicarbonate
Step 1 of 3: carbamoyl-phosphate synthase (glutamine-hydrolyzing) (EC 6.3.5.5); glutaminase (EC 3.5.1.2). Genes: carA (F9B74_05705, A0A6L9Y5S0)
  hydrogencarbonate + L-glutamine + 2 ATP + H2O = carbamoyl phosphate + L-glutamate + 2 ADP + phosphate + 2 H(+) [RHEA:18633]
  L-glutamine + H2O = L-glutamate + NH4(+) [RHEA:15889]
Step 1 of 3: carbamoyl-phosphate synthase (glutamine-hydrolyzing) (EC 6.3.5.5); carbamoyl-phosphate synthase (ammonia) (EC 6.3.4.16). Genes: carB (F9B74_05700, A0A6L9Y5Z3)
  hydrogencarbonate + L-glutamine + 2 ATP + H2O = carbamoyl phosphate + L-glutamate + 2 ADP + phosphate + 2 H(+) [RHEA:18633]
  hydrogencarbonate + NH4(+) + 2 ATP = carbamoyl phosphate + 2 ADP + phosphate + 2 H(+) [RHEA:18029]
Step 2 of 3: aspartate carbamoyltransferase (EC 2.1.3.2). Genes: pyrB (F9B74_03030, A0A6L9Y4I2)
  carbamoyl phosphate + L-aspartate = N-carbamoyl-L-aspartate + phosphate + H(+) [RHEA:20013]
Step 3 of 3: dihydroorotase (EC 3.5.2.3). Genes: pyrC (F9B74_04810, A0A6L9Y5I5)
  (S)-dihydroorotate + H2O = N-carbamoyl-L-aspartate + H(+) [RHEA:24296]

Sub-pathway: orotate from (S)-dihydroorotate (quinone route)
Step 1 of 1: dihydroorotate dehydrogenase (quinone) (EC 1.3.5.2). Genes: pyrD (F9B74_08195, A0A6L9Y7D2)
  (S)-dihydroorotate + a quinone = orotate + a quinol [RHEA:30187]

Sub-pathway: UMP from orotate
Step 1 of 2: orotate phosphoribosyltransferase (EC 2.4.2.10). Genes: pyrE (F9B74_00595, A0A6L9Y379)
  orotidine 5'-phosphate + diphosphate = orotate + 5-phospho-alpha-D-ribose 1-diphosphate [RHEA:10380]
Step 2 of 2: orotidine-5'-phosphate decarboxylase (EC 4.1.1.23). Genes: pyrF (F9B74_00050, A0A6L9Y2Z6)
  orotidine 5'-phosphate + H(+) = UMP + CO2 [RHEA:11596]

Pathway: UMP biosynthesis via de novo pathway (pyrimidine metabolism) in Pelistega ratti.
